Path2Models BMID000000142031: Glycine, serine and threonine metabolism
Organism: Mycobacterium canettii (strain CIPT 140010059)
26 reactions and 47 genes.
The model assigns no subsystems; reactions are grouped by the KEGG pathway of their KEGG reaction, so a group may be only a fragment of its pathway. Arrows are two-way because the pipeline did not curate directions.

reaction | equation | compartment | EC | gene rule | PMID
MNXR1363_i: L-serine hydro-lyase (adding homocysteine; L-cystathionine-forming) | H2O + L-cystathionine dizwitterion ⇌ homocysteine zwitterion + L-serine | intracellular | 4.2.1.22 | MCAN_RS05720 [MCAN_10831] or MetaCyc_GJCJ_861_MONOMER or MetaCyc_GJCJ_2384_MONOMER | -
MNXR949_i: Trimethylaminoacetate:L-homosysteine S-methyltransferase | homocysteine zwitterion + betaine ⇌ N,N-dimethylglycine zwitterion + L-methionine zwitterion | intracellular | 2.1.1.5 | metE [MCAN_11421] or metH [MCAN_21481] or mmuM [MCAN_24971] | -
MNXR4486_i: O-phospho-L-serine phosphohydrolase | H2O + O-phospho-L-serine ⇌ L-serine + phosphate | intracellular | 3.1.3.2, 3.1.3.26, 3.1.3.3, 3.1.3.8 | serB [MCAN_30671] or MetaCyc_GJCJ_3097_MONOMER | -
MNXR2619_i: 5,10-Methylenetetrahydrofolate:glycine hydroxymethyltransferase | (6R)-5,10-methylenetetrahydrofolate + H2O + glycine ⇌ L-serine + (6S)-5,6,7,8-tetrahydrofolate | intracellular | 2.1.2.1 | glyA [MCAN_00701] or glyA [MCAN_11021] or gcvT [MCAN_22331] or MetaCyc_GJCJ_74_MONOMER or MetaCyc_GJCJ_1114_MONOMER | -
MNXR4812_i: L-serine ammonia-lyase | NH4(+) + pyruvate ⇌ L-serine | intracellular | 4.2.1.13, 4.3.1.15, 4.3.1.17, 4.3.1.19 | MCAN_RS00390 [MCAN_00691] or ilvA [MCAN_15811] or MetaCyc_GJCJ_73_MONOMER | -
MNXR58187_i: CDP-diacylglycerol:L-serine 3-phosphatidyltransferase | H(+) + CMP + 3-sn-phosphatidyl-L-serine ⇌ a CDP-diacylglycerol + L-serine | intracellular | 2.7.8.8 | pssA [MCAN_04341] | -
MNXR5139_i: L-serine hydro-lyase [adding 1-C-(indol-3-yl)glycerol 3-phosphate; L-tryptophan and glyceraldehyde-3-phosphate-forming] | H2O + D-glyceraldehyde 3-phosphate + L-tryptophan zwitterion ⇌ L-serine + (1S,2R)-1-C-(indol-3-yl)glycerol 3-phosphate(2-) | intracellular | 4.2.1.20 | trpB [MCAN_16201] or trpA [MCAN_16211] or MetaCyc_GJCJ_1633_MONOMER | -
MNXR35532_i: L-serine hydro-lyase (adding hydrogen sulfide, L-cysteine-forming) | H2O + L-cysteine zwitterion ⇌ H(+) + L-serine + hydrogen sulfide | intracellular | 4.2.1.22, 4.4.1.1 | MCAN_RS05720 [MCAN_10831] | -
MNXR5465_i: L-Serine:glyoxylate aminotransferase | L-serine + glyoxylate ⇌ glycine + 3-hydroxypyruvate | intracellular | 2.6.1.45 | glyA [MCAN_00701] or glyA [MCAN_11021] | -
MNXR55549_i: glycine:lipoylprotein oxidoreductase (decarboxylating and acceptor-aminomethylating) | CO(2) + S(8)-aminomethyldihydrolipoylprotein ⇌ glycine + lipoylprotein | intracellular | 1.4.4.2 | gcvP [MCAN_18471] | -
MNXR2572_i: dihydrolipoylprotein:NAD+ oxidoreductase | H(+) + NADH(2-) + lipoylprotein ⇌ dihydrolipoylprotein + NAD(+) | intracellular | 1.8.1.4 | lpdA [MCAN_04611] or MCAN_RS04160 [MCAN_07981] or MCAN_RS17485 [MCAN_33261] | -
MNXR55550_i: S-aminomethyldihydrolipoylprotein:(6S)-tetrahydrofolate aminomethyltransferase (ammonia-forming) | NH4(+) + dihydrolipoylprotein + (6R)-5,10-methylenetetrahydrofolate ⇌ (6S)-5,6,7,8-tetrahydrofolate + S(8)-aminomethyldihydrolipoylprotein | intracellular | 2.1.2.10 | gcvT [MCAN_22331] or glyA [MCAN_00701] or glyA [MCAN_11021] | -
MNXR4184_i: 3-Phospho-D-glycerate:NAD+ 2-oxidoreductase | H(+) + NADH(2-) + 3-phospho-hydroxypyruvate ⇌ 3-phospho-D-glycerate + NAD(+) | intracellular | 1.1.1.95 | serA [MCAN_07331] or serA [MCAN_30181] or MetaCyc_GJCJ_741_MONOMER or MetaCyc_GJCJ_3048_MONOMER | -
MNXR4195_i: 2-Phospho-D-glycerate 2,3-phosphomutase | 3-phospho-D-glycerate ⇌ 2-phospho-D-glycerate | intracellular | 5.4.2.1, 5.4.2.4 | MCAN_RS02535 [MCAN_04891] or MCAN_RS11790 [MCAN_22511] or gpgP [MCAN_24531] or MCAN_RS17010 [MCAN_32311] or MCAN_RS20280 [MCAN_38561] or MetaCyc_GJCJ_493_MONOMER or MetaCyc_GJCJ_2472_MONOMER or MetaCyc_GJCJ_3264_MONOMER or MetaCyc_GJCJ_3894_MONOMER | -
MNXR2757_i: ATP:(R)-glycerate 2-phosphotransferase | H(+) + 2-phospho-D-glycerate + ADP ⇌ D-glycerate + ATP | intracellular | 2.7.1.165, 2.7.1.31 | MetaCyc_GJCJ_2243_MONOMER | -
MNXR2756_i: ATP:(R)-glycerate 3-phosphotransferase | H(+) + 3-phospho-D-glycerate + ADP ⇌ D-glycerate + ATP | intracellular | 2.7.1.31 | MCAN_RS11665 [MCAN_22271] | -
MNXR3044_i: L-Homoserine:NAD+ oxidoreductase | H(+) + NADH(2-) + L-aspartate 4-semialdehyde ⇌ L-homoserine zwitterion + NAD(+) | intracellular | 1.1.1.3 | MCAN_RS06885 [MCAN_13111] | -
MNXR3047_i: ATP:L-homoserine O-phosphotransferase | H(+) + O-phosphonato-L-homoserine(2-) + ADP ⇌ ATP + L-homoserine zwitterion | intracellular | 2.7.1.39 | thrB [MCAN_13131] | -
MNXR3045_i: L-homoserine:NADP+ oxidoreductase | H(+) + L-aspartate 4-semialdehyde + NADPH ⇌ L-homoserine zwitterion + NADP(+) | intracellular | 1.1.1.3 | MCAN_RS06885 [MCAN_13111] | -
MNXR832_i: L-Aspartate-4-semialdehyde:NADP+ oxidoreductase (phosphorylating) | H(+) + 4-phosphonato-L-aspartic acid(2-) + NADPH ⇌ L-aspartate 4-semialdehyde + NADP(+) + phosphate | intracellular | 1.2.1.11 | asd [MCAN_37301] | -
MNXR861_i: ATP:L-aspartate 4-phosphotransferase | ATP + L-aspartate(1-) ⇌ 4-phosphonato-L-aspartic acid(2-) + ADP | intracellular | 2.7.2.4 | MCAN_RS19605 [MCAN_37311] | -
MNXR32268_i: 3-Phosphoserine:2-oxoglutarate aminotransferase | 2-oxoglutarate + O-phospho-L-serine ⇌ 3-phospho-hydroxypyruvate + L-glutamate | intracellular | 2.6.1.52 | serC [MCAN_08851] or MetaCyc_GJCJ_896_MONOMER | -
MNXR5064_i: O-phospho-L-homoserine phosphate-lyase (adding water;L-threonine-forming) | O-phosphonato-L-homoserine(2-) + H2O ⇌ L-threonine zwitterion + phosphate | intracellular | 4.2.3.1, 4.2.99.2 | thrC [MCAN_13121] | -
MNXR5058_i: L-threonine ammonia-lyase (2-oxobutanoate-forming) | NH4(+) + 2-oxobutanoate ⇌ L-threonine zwitterion | intracellular | 4.3.1.19 | ilvA [MCAN_15811] or MetaCyc_GJCJ_73_MONOMER or MetaCyc_GJCJ_1594_MONOMER | -
MNXR1358_i: L-cystathionine cysteine-lyase (deaminating; 2-oxobutanoate-forming) | H2O + L-cystathionine dizwitterion ⇌ NH4(+) + 2-oxobutanoate + L-cysteine zwitterion | intracellular | 4.4.1.1 | MetaCyc_GJCJ_1097_MONOMER | -
MNXR314_i: aminoacetone:oxygen oxidoreductase(deaminating) | NH4(+) + hydrogen peroxide + methylglyoxal ⇌ ammonioacetone + H2O + dioxygen | intracellular | 1.4.3.21, 1.4.3.4 | MCAN_RS16760 [MCAN_31851] | -

Genes: MCAN_RS02535, MCAN_RS11790, gpgP, MCAN_RS17010, MCAN_RS20280, MetaCyc_GJCJ_493_MONOMER, MetaCyc_GJCJ_2472_MONOMER, MetaCyc_GJCJ_3264_MONOMER, MetaCyc_GJCJ_3894_MONOMER, MCAN_RS11665, serA, MetaCyc_GJCJ_741_MONOMER, MetaCyc_GJCJ_3048_MONOMER, MCAN_RS05720, MetaCyc_GJCJ_861_MONOMER, MetaCyc_GJCJ_2384_MONOMER, MCAN_RS19605, serC, MetaCyc_GJCJ_896_MONOMER, serB, MetaCyc_GJCJ_3097_MONOMER, glyA, gcvT, MetaCyc_GJCJ_74_MONOMER, MetaCyc_GJCJ_1114_MONOMER, ilvA, MetaCyc_GJCJ_73_MONOMER, MetaCyc_GJCJ_1594_MONOMER, thrC, asd, MCAN_RS00390, thrB, gcvP, MCAN_RS06885, MCAN_RS16760, lpdA, MCAN_RS04160, MCAN_RS17485, pssA, trpB, trpA, MetaCyc_GJCJ_1633_MONOMER, metE, metH, mmuM, MetaCyc_GJCJ_2243_MONOMER, MetaCyc_GJCJ_1097_MONOMER